MapMan bin: Secondary metabolism > phenolics > flavonoid biosynthesis > flavonol glycosides > flavonol-3-O-glycoside rhamnosyltransferase
Species: Solanum lycopersicum
Database: MapMan bin assignment (MapMan store resource 539)
Identifier: 9.2.2.7.3
Parent bin: Secondary metabolism > phenolics > flavonoid biosynthesis > flavonol glycosides

Genes assigned to this bin (1):
- Solyc03g114710
